Pentose phosphate pathway in Erysipelatoclostridium sp1 (metagenomic species pangenome msp_0188)
Subsystem of Gut microbiome atlas model msp_0188, a genome-scale metabolic model of Erysipelatoclostridium sp1 (metagenomic species pangenome msp_0188). It holds 19 reactions.
The model file names no subsystems; reactions are grouped by the subsystem or pathway that their identifiers have in BiGG, VMH, KEGG or MetaCyc, so a group may be only a fragment of its pathway.

- ATP + D-Ribose → ADP + ribose-5-phosphate in the cytosol. ATP:D-ribose 5-phosphotransferase (EC 2.7.1.15), no gene assigned.
- ATP + ribose-5-phosphate → AMP + PRPP in the cytosol. ATP:D-ribose-5-phosphate pyrophosphotransferase (EC 2.7.6.1), no gene assigned.
- ribose-5-phosphate ⇌ D-Ribulose5-phosphate in the cytosol. D-Ribose-5-phosphate ketol-isomerase (EC 5.3.1.6), no gene assigned.
- NADP + 6-Phospho-D-gluconate ⇌ NADPH + CO2 + D-Ribulose5-phosphate in the cytosol. 6-Phospho-D-gluconate:NADP+ 2-oxidoreductase (decarboxylating) (EC 1.1.1.44), no gene assigned.
- D-Ribulose5-phosphate ⇌ D-Xylulose5-phosphate in the cytosol. D-Ribulose-5-phosphate 3-epimerase (EC 5.1.3.1), no gene assigned.
- Formaldehyde + D-Ribulose5-phosphate → D-arabino-6-Phospho-hex-3-ulose in the cytosol. D-arabino-3-Hexulose 6-phosphate formaldehyde-lyase (EC 4.1.2.-), no gene assigned.
- Ribose 1-phosphate ⇌ ribose-5-phosphate in the cytosol. D-Ribose 1,5-phosphomutase (EC 5.4.2.2, 5.4.2.7), no gene assigned.
- NAD + beta-D-Glucose ⇌ NADH + H+ + Gluconolactone in the cytosol. beta-D-Glucose:NAD+ 1-oxoreductase (EC 1.1.1.47), no gene assigned.
- NADP + beta-D-Glucose ⇌ NADPH + H+ + Gluconolactone in the cytosol. beta-D-Glucose:NADP+ 1-oxoreductase (EC 1.1.1.47), no gene assigned.
- ATP + 2-keto-3-deoxygluconate → ADP + 2-Keto-3-deoxy-6-phosphogluconate in the cytosol. ATP:2-dehydro-3-deoxy-D-gluconate 6-phosphotransferase (EC 2.7.1.45), no gene assigned.
- NADPH + H+ + 2-Dehydro-D-gluconate → NADP + GLCN in the cytosol. D-gluconate:NADP+ oxidoreductase (EC 1.1.1.215), no gene assigned.
- H2O + 6-phospho-D-glucono-1-5-lactone → H+ + 6-Phospho-D-gluconate in the cytosol. 6-Phospho-D-glucono-1,5-lactone lactonohydrolase (EC 3.1.1.31), no gene assigned.
- deoxyribose-1-phosphate ⇌ deoxyribose-5-phosphate in the cytosol. 2-Deoxy-D-ribose 1-phosphate 1,5-phosphomutase (EC 5.4.2.7), no gene assigned.
- deoxyribose-5-phosphate ⇌ Acetaldehyde + Glyceraldehyde3-phosphate in the cytosol. 2-Deoxy-D-ribose-5-phosphate acetaldehyde-lyase (EC 4.1.2.4), no gene assigned.
- Glyceraldehyde3-phosphate + Sedoheptulose7-phosphate → ribose-5-phosphate + D-Xylulose5-phosphate in the cytosol. Sedoheptulose-7-phosphate:D-glyceraldehyde-3-phosphate (EC 2.2.1.1), no gene assigned.
- Glyceraldehyde3-phosphate + Sedoheptulose7-phosphate ⇌ D-fructose-6-phosphate + D-Erythrose4-phosphate in the cytosol. Sedoheptulose-7-phosphate:D-glyceraldehyde-3-phosphate (EC 2.2.1.2), no gene assigned.
- ADP + deoxyribose-5-phosphate ⇌ ATP + Thyminose in the cytosol. Deoxyribokinase (EC 2.7.1.15), no gene assigned.
- H2O + D-Glyceraldehyde + Oxidizedferredoxin ⇌ H+ + Glycerate + Reducedferredoxin in the cytosol. glyceraldehyde ferredoxin oxidoreductase (EC 1.2.7.5), no gene assigned.
- ATP + Glycerate → ADP + 2-Phospho-D-glycerate in the cytosol. glycerate kinase (EC 2.7.1.31), no gene assigned.